# Aminoacyl-tRNA biosynthesis - Microbacterium paraoxydans
KEGG pathway mpao00970
Organism: Microbacterium paraoxydans (Prokaryotes > Bacteria > Actinomycetota > Microbacterium)
The steps and any description are KEGG's general ones. This genome's genes are matched to them by orthology.
Class: Genetic Information Processing > Translation

Reactions
  L-Tyrosine => L-Tyrosyl-tRNA(Tyr). ATP + L-Tyrosine + tRNA(Tyr) <=> AMP + Diphosphate + L-Tyrosyl-tRNA(Tyr) (R02918, EC 6.1.1.1). Catalysed by tyrosyl-tRNA synthetase: IZR02_10685.
  L-Alanine => L-Alanyl-tRNA. ATP + L-Alanine + tRNA(Ala) <=> AMP + Diphosphate + L-Alanyl-tRNA (R03038, EC 6.1.1.7). Catalysed by alanyl-tRNA synthetase: IZR02_06635, alaS (IZR02_08425).
  L-Arginine => L-Arginyl-tRNA(Arg). ATP + L-Arginine + tRNA(Arg) <=> AMP + Diphosphate + L-Arginyl-tRNA(Arg) (R03646, EC 6.1.1.19). Catalysed by arginyl-tRNA synthetase: IZR02_06410.
  L-Aspartate => L-Aspartyl-tRNA(Asn). ATP + L-Aspartate + tRNA(Asn) <=> AMP + Diphosphate + L-Aspartyl-tRNA(Asn) (R03647, EC 6.1.1.23). Catalysed by nondiscriminating aspartyl-tRNA synthetase: aspS (IZR02_03130).
  L-Asparaginyl-tRNA(Asn) => L-Aspartyl-tRNA(Asn). L-Asparaginyl-tRNA(Asn) + L-Glutamate + Orthophosphate + ADP <=> L-Aspartyl-tRNA(Asn) + L-Glutamine + ATP + H2O (R04212, EC 6.3.5.6). Catalysed by aspartyl-tRNA(Asn)/glutamyl-tRNA(Gln) amidotransferase subunit A: gatA (IZR02_07730); aspartyl-tRNA(Asn)/glutamyl-tRNA(Gln) amidotransferase subunit B: gatB (IZR02_07735); aspartyl-tRNA(Asn)/glutamyl-tRNA(Gln) amidotransferase subunit C: gatC (IZR02_07725).
  L-Cysteine => L-Cysteinyl-tRNA(Cys). ATP + L-Cysteine + tRNA(Cys) <=> AMP + Diphosphate + L-Cysteinyl-tRNA(Cys) (R03650, EC 6.1.1.16). Catalysed by cysteinyl-tRNA synthetase: IZR02_12270.
  Glutaminyl-tRNA => L-Glutamyl-tRNA(Gln). Glutaminyl-tRNA + L-Glutamate + Orthophosphate + ADP <=> L-Glutamyl-tRNA(Gln) + L-Glutamine + ATP + H2O (R03905, EC 6.3.5.7). Catalysed by aspartyl-tRNA(Asn)/glutamyl-tRNA(Gln) amidotransferase subunit A: gatA; aspartyl-tRNA(Asn)/glutamyl-tRNA(Gln) amidotransferase subunit B: gatB; aspartyl-tRNA(Asn)/glutamyl-tRNA(Gln) amidotransferase subunit C: gatC.
  Glycine => Glycyl-tRNA(Gly). ATP + Glycine + tRNA(Gly) <=> AMP + Diphosphate + Glycyl-tRNA(Gly) (R03654, EC 6.1.1.14). Catalysed by glycyl-tRNA synthetase: IZR02_15235.
  L-Histidine => L-Histidyl-tRNA(His). ATP + L-Histidine + tRNA(His) <=> AMP + Diphosphate + L-Histidyl-tRNA(His) (R03655, EC 6.1.1.21). Catalysed by histidyl-tRNA synthetase: IZR02_05015.
  L-Isoleucine => L-Isoleucyl-tRNA(Ile). ATP + L-Isoleucine + tRNA(Ile) <=> AMP + Diphosphate + L-Isoleucyl-tRNA(Ile) (R03656, EC 6.1.1.5). Catalysed by isoleucyl-tRNA synthetase: IZR02_09740.
  L-Leucine => L-Leucyl-tRNA. ATP + L-Leucine + tRNA(Leu) <=> AMP + Diphosphate + L-Leucyl-tRNA (R03657, EC 6.1.1.4). Catalysed by leucyl-tRNA synthetase: IZR02_09585.
  L-Lysine => L-Lysyl-tRNA. ATP + L-Lysine + tRNA(Lys) <=> AMP + Diphosphate + L-Lysyl-tRNA (R03658, EC 6.1.1.6). Catalysed by lysyl-tRNA synthetase, class II: lysS (IZR02_02755).
  L-Methionine => L-Methionyl-tRNA. ATP + L-Methionine + tRNA(Met) <=> AMP + Diphosphate + L-Methionyl-tRNA (R03659, EC 6.1.1.10). Catalysed by methionyl-tRNA synthetase: IZR02_11730.
  L-Methionyl-tRNA + 10-Formyltetrahydrofolate <=> Tetrahydrofolate + N-Formylmethionyl-tRNA (R03940, EC 2.1.2.9). Catalysed by methionyl-tRNA formyltransferase: fmt (IZR02_08300).
  L-Phenylalanine => L-Phenylalanyl-tRNA(Phe). ATP + L-Phenylalanine + tRNA(Phe) <=> AMP + Diphosphate + L-Phenylalanyl-tRNA(Phe) (R03660, EC 6.1.1.20). Catalysed by phenylalanyl-tRNA synthetase alpha chain: pheS (IZR02_10760); phenylalanyl-tRNA synthetase beta chain: IZR02_10755.
  L-Proline => L-Prolyl-tRNA(Pro). ATP + L-Proline + tRNA(Pro) <=> AMP + Diphosphate + L-Prolyl-tRNA(Pro) (R03661, EC 6.1.1.15). Catalysed by prolyl-tRNA synthetase: IZR02_06660.
  L-Serine => L-Seryl-tRNA(Ser). ATP + L-Serine + tRNA(Ser) <=> AMP + Diphosphate + L-Seryl-tRNA(Ser) (R03662, EC 6.1.1.11). Catalysed by seryl-tRNA synthetase: serS (IZR02_02785).
  L-Threonine => L-Threonyl-tRNA(Thr). ATP + L-Threonine + tRNA(Thr) <=> AMP + Diphosphate + L-Threonyl-tRNA(Thr) (R03663, EC 6.1.1.3). Catalysed by threonyl-tRNA synthetase: IZR02_08535.
  L-Tryptophan => L-Tryptophanyl-tRNA(Trp). ATP + L-Tryptophan + tRNA(Trp) <=> AMP + Diphosphate + L-Tryptophanyl-tRNA(Trp) (R03664, EC 6.1.1.2). Catalysed by tryptophanyl-tRNA synthetase: trpS (IZR02_11530).
  L-Valine => L-Valyl-tRNA(Val). ATP + L-Valine + tRNA(Val) <=> AMP + Diphosphate + L-Valyl-tRNA(Val) (R03665, EC 6.1.1.9). Catalysed by valyl-tRNA synthetase: valS (IZR02_09855).
  L-Aspartate => L-Aspartyl-tRNA(Asp). tRNA(Asp) + L-Aspartate + ATP <=> L-Aspartyl-tRNA(Asp) + Diphosphate + AMP (R05577, EC 6.1.1.12, 6.1.1.23). Catalysed by aspartyl-tRNA synthetase: aspS (IZR02_03440); nondiscriminating aspartyl-tRNA synthetase: aspS.
  L-Glutamate => L-Glutamyl-tRNA(Glu). tRNA(Glu) + L-Glutamate + ATP <=> L-Glutamyl-tRNA(Glu) + Diphosphate + AMP (R05578, EC 6.1.1.17). Catalysed by glutamyl-tRNA synthetase: IZR02_07275.
  L-Serine => L-Seryl-tRNA(Sec). ATP + L-Serine + tRNA(Sec) <=> AMP + Diphosphate + L-Seryl-tRNA(Sec) (R08218, EC 6.1.1.11). Catalysed by seryl-tRNA synthetase: serS.

Other genes on the map
  IZR02_00060: tRNA-Ala [K14218]
  IZR02_09635: tRNA-Ala [K14218]
  IZR02_14345: tRNA-Ala [K14218]
  IZR02_02935: tRNA-Arg [K14219]
  IZR02_06400: tRNA-Arg [K14219]
  IZR02_07785: tRNA-Arg [K14219]
  IZR02_12110: tRNA-Arg [K14219]
  IZR02_09370: tRNA-Asn [K14220]
  IZR02_02665: tRNA-Asp [K14221]
  IZR02_08605: tRNA-Cys [K14222]
  IZR02_13740: tRNA-Cys [K14222]
  IZR02_07280: tRNA-Gln [K14223]
  IZR02_11615: tRNA-Gln [K14223]
  IZR02_02670: tRNA-Glu [K14224]
  IZR02_07325: tRNA-Glu [K14224]
  IZR02_08610: tRNA-Gly [K14225]
  IZR02_09955: tRNA-Gly [K14225]
  IZR02_15815: tRNA-Gly [K14225]
  IZR02_07775: tRNA-His [K14226]
  IZR02_00055: tRNA-Ile [K14227]
  IZR02_00155: tRNA-Leu [K14228]
  IZR02_05100: tRNA-Leu [K14228]
  IZR02_08005: tRNA-Leu [K14228]
  IZR02_08210: tRNA-Leu [K14228]
  IZR02_11270: tRNA-Leu [K14228]
  IZR02_07065: tRNA-Lys [K14229]
  IZR02_12395: tRNA-Lys [K14229]
  IZR02_03685: tRNA-Met [K14230]
  IZR02_05690: tRNA-Met [K14230]
  IZR02_07880: tRNA-Ile [K14230]
  IZR02_13340: tRNA-Met [K14230]
  IZR02_02660: tRNA-Phe [K14231]
  IZR02_09950: tRNA-Pro [K14232]
  IZR02_10545: tRNA-Pro [K14232]
  IZR02_12505: tRNA-Pro [K14232]
  IZR02_02795: tRNA-Ser [K14233]
  IZR02_02860: tRNA-Ser [K14233]
  IZR02_12660: tRNA-Ser [K14233]
  IZR02_14350: tRNA-Ser [K14233]
  IZR02_03680: tRNA-Thr [K14234]
  IZR02_12240: tRNA-Thr [K14234]
  IZR02_12430: tRNA-Thr [K14234]
  IZR02_12775: tRNA-Trp [K14235]
  IZR02_03650: tRNA-Tyr [K14236]
  IZR02_08600: tRNA-Val [K14237]
  IZR02_08615: tRNA-Val [K14237]
  IZR02_09090: tRNA-Val [K14237]
